Nucleotide excision repair - Sphingobacterium psychroaquaticum
KEGG pathway spsc03420
Organism: Sphingobacterium psychroaquaticum (Prokaryotes > Bacteria > Bacteroidota > Sphingobacterium)
Projected from a reference pathway through KEGG orthologs, so not all of it need apply to this organism.
Class: Genetic Information Processing > Replication and repair

Nucleotide excision repair (NER) is a mechanism to recognize and repair bulky DNA damage caused by compounds, environmental carcinogens, and exposure to UV-light. In humans hereditary defects in the NER pathway are linked to at least three diseases: xeroderma pigmentosum (XP), Cockayne syndrome (CS), and trichothiodystrophy (TTD). The repair of damaged DNA involves at least 30 polypeptides within two different sub-pathways of NER known as transcription-coupled repair (TCR-NER) and global genome repair (GGR-NER). TCR refers to the expedited repair of lesions located in the actively transcribed strand of genes by RNA polymerase II (RNAP II). In GGR-NER the first step of damage recognition involves XPC-hHR23B complex together with XPE complex (in prokaryotes, uvrAB complex). The following steps of GGR-NER and TCR-NER are similar.

## Genes
mfd (E2P86_01035): transcription-repair coupling factor [K03723; EC 5.6.2.4]
uvrA (E2P86_17425): excinuclease ABC subunit UvrA [K03701]
uvrA (E2P86_17335): excinuclease ABC subunit UvrA [K03701]
uvrB (E2P86_14850): excinuclease ABC subunit UvrB [K03702]
E2P86_14790: excinuclease ABC subunit C [K03703]
E2P86_06015: ATP-dependent DNA helicase [K03657; EC 5.6.2.4]
polA (E2P86_00265): DNA polymerase I [K02335; EC 2.7.7.7]
ligA (E2P86_10680): NAD-dependent DNA ligase LigA [K01972; EC 6.5.1.2]
